Pigf
Organism: Mus musculus (translated from human by orthology)
Modification: phosphorylation
Evidence: text mining, prediction, high-throughput screens or automatic expansion of pathway diagrams; not curated as such by hand; the effect may be indirect
Protein name: GPI ethanolamine phosphate transferase, stabilizing subunit

Proteins and sites reported downstream:
- Flt1: Tyr1213 [REACH; PMID 22177802]